# Glycerolipid metabolism - Acidaminococcus fermentans
KEGG pathway afn00561
Organism: Acidaminococcus fermentans (Prokaryotes > Bacteria > other Bacillota > Acidaminococcus)
Genes are placed on KEGG's reference pathway by orthology. The organism may not use every step.
Class: Metabolism > Lipid metabolism

Reactions:
1-Acyl-sn-glycerol 3-phosphate => Phosphatidate. Phosphatidate + CoA <=> 1-Acyl-sn-glycerol 3-phosphate + Acyl-CoA (R02241, EC 2.3.1.51). Catalysed by 1-acyl-sn-glycerol-3-phosphate acyltransferase: Acfer_1240.
Acyl phosphate + sn-Glycerol 3-phosphate => 1-Acyl-sn-glycerol 3-phosphate. Acyl phosphate + sn-Glycerol 3-phosphate <=> 1-Acyl-sn-glycerol 3-phosphate + Orthophosphate (R12241, EC 2.3.1.275). Catalysed by acyl phosphate:glycerol-3-phosphate acyltransferase: Acfer_1236.
Glycerol <=> Glycerone. Glycerol + NAD+ <=> Glycerone + NADH + H+ (R01034, EC 1.1.1.6). Catalysed by glycerol dehydrogenase: Acfer_0865.
D-Glycerate => 2-Phospho-D-glycerate. D-Glycerate + ATP <=> 2-Phospho-D-glycerate + ADP (R08572, EC 2.7.1.165). Catalysed by glycerate 2-kinase: Acfer_1604.
Acyl-[acyl-carrier protein] => Acyl phosphate. Acyl-[acyl-carrier protein] + Orthophosphate <=> Acyl phosphate + Acyl-carrier protein (R12240, EC 2.3.1.274). Catalysed by phosphate acyltransferase: Acfer_1395.
